DTMP biosynthesis via salvage pathway in Lonsdalea quercina

Class: Pyrimidine metabolism. Proteins placed by automatic annotation (unreviewed entries).

Sub-pathway: dTMP from thymine
Step 1 of 2: thymidine phosphorylase (EC 2.4.2.4); pyrimidine-nucleoside phosphorylase (EC 2.4.2.2). Genes: deoA (SAMN02982996_02309, A0A1H4DGP1)
  thymidine + phosphate = 2-deoxy-alpha-D-ribose 1-phosphate + thymine [RHEA:16037]
